AGORA2 Acutalibacter muris KB18: Arginine and proline metabolism
Organism: Acutalibacter muris KB18
13 reactions and 13 genes.

1. 5-deoxyadenosine nuclosidase (5DOAN)
   5-Deoxyadenosine + Water => 5-deoxyribose + Adenine  (cytosol)

2. Trans-aconitate methyltransferase (ACONMT), EC 2.1.1.144
   trans-Aconitate + S-Adenosyl-L-methionine => E-3-carboxy-2-pentenedioate 6-methyl ester + S-Adenosyl-L-homocysteine  (cytosol)
   Genes: ADH66_RS08875

3. acetylornithine transaminase (ACOTA), EC 2.6.1.11
   N(2)-acetyl-L-ornithine + 2-Oxoglutarate <=> 2-acetamido-5-oxopentanoate + L-glutamate  (cytosol)
   Genes: ADH66_RS08555

4. glutamate 5-kinase (GLU5K), EC 2.7.2.11
   ATP + L-glutamate => ADP + L-Glutamate 5-phosphate  (cytosol)
   Genes: ADH66_RS06475

5. Glutamate-5-semialdehyde dehydrogenase, reversible (G5SDr), EC 1.2.1.41
   L-Glutamate 5-phosphate + proton + Nicotinamide adenine dinucleotide phosphate - reduced <=> L-Glutamate 5-semialdehyde + Nicotinamide adenine dinucleotide phosphate + hydrogenphosphate  (cytosol)
   Genes: ADH66_RS06470

6. ornithine transacetylase (ORNTAC), EC 2.3.1.35
   N(2)-acetyl-L-ornithine + L-glutamate <=> N-acetyl-L-glutamate(2-) + Ornithine  (cytosol)
   Genes: ADH66_RS08540

7. acetylglutamate kinase (ACGK), EC 2.7.2.8
   N-acetyl-L-glutamate(2-) + ATP => N-acetyl-L-gamma-glutamyl phosphate(3-) + ADP  (cytosol)
   Genes: ADH66_RS08550

8. arginine decarboxylase (ARGDC), EC 4.1.1.19
   L-arginine + proton => agmatinium(2+) + Carbon dioxide  (cytosol)
   Genes: ADH66_RS13965

9. L-Erythro-4-Hydroxyglutamate:2-Oxoglutarate Aminotransferase (EHGLAT), EC 2.6.1.1
   2-Oxoglutarate + erythro-4-hydroxy-L-glutamate(1-) => 4-hydroxy-2-oxoglutarate(2-) + L-glutamate  (cytosol)
   Genes: ADH66_RS18670 or ADH66_RS15605

10. 2-dehydro-3-deoxy-phosphogluconate aldolase (DDPGA), EC 4.1.2.14
   4-hydroxy-2-oxoglutarate(2-) <=> glyoxylate + Pyruvate  (cytosol)
   Genes: ADH66_RS02085 and ADH66_RS02085

11. methylthioadenosine nucleosidase (MTAN), EC 3.2.2.16
   5-Methylthioadenosine + Water => 5-Methylthio-D-ribose + Adenine  (cytosol)
   Genes: (ADH66_RS00575 or ADH66_RS02845) and (ADH66_RS00575 or ADH66_RS02845)

12. L-ProlineNADP+ 5-oxidoreductase (P5CRyr), EC 1.5.1.2
   Nicotinamide adenine dinucleotide phosphate + L-proline <=> 1-Pyrroline-5-carboxylate + 2 proton + Nicotinamide adenine dinucleotide phosphate - reduced  (cytosol)
   Genes: ADH66_RS06465

13. L-ProlineNAD+ 5-Oxidoreductase (PRO1x), EC 1.5.1.2, 1.5.99.8
   Nicotinamide adenine dinucleotide + L-proline => 1-Pyrroline-5-carboxylate + 2 proton + Nicotinamide adenine dinucleotide - reduced  (cytosol)
   Genes: ADH66_RS06465